GMP biosynthesis in Moesziomyces aphidis

Class: Purine metabolism. Proteins placed by automatic annotation (unreviewed entries).

Sub-pathway: GMP from XMP (L-Gln route)
Step 1 of 1: GMP synthase (glutamine-hydrolyzing) (EC 6.3.5.2). Genes: PaG_00546 (W3VUA5)
  XMP + L-glutamine + ATP + H2O = GMP + L-glutamate + AMP + diphosphate + 2 H(+) [RHEA:11680]
